Mycolic acid biosynthesis - Desulfuromonas versatilis
KEGG pathway dve00074
Organism: Desulfuromonas versatilis (Prokaryotes > Bacteria > Thermodesulfobacteriota > Desulfuromonas)
Genes are placed on KEGG's reference pathway by orthology. The organism may not use every step.
Class: Metabolism > Lipid metabolism

[Reactions]
- Malonyl-CoA + Acyl-carrier protein => Malonyl-[acyl-carrier protein]. Malonyl-CoA + Acyl-carrier protein <=> CoA + Malonyl-[acyl-carrier protein] (R01626, EC 2.3.1.39). Catalysed by [acyl-carrier-protein] S-malonyltransferase: DESUT3_07900, fabD-2 (DESUT3_18250).
- Apo-[acyl-carrier protein] => Acyl-carrier protein. CoA + Apo-[acyl-carrier protein] <=> Adenosine 3',5'-bisphosphate + Acyl-carrier protein (R01625, EC 2.7.8.7). Catalysed by holo-[acyl-carrier protein] synthase: acpS (DESUT3_11660).

[Other genes on the map]
- acpP_1 (DESUT3_02510): acyl carrier protein [K02078]
- DESUT3_02680: acyl carrier protein [K02078]
- acpC (DESUT3_02770): acyl carrier protein [K02078]
- acpP_2 (DESUT3_18270): acyl carrier protein [K02078]
